# Fluorobenzoate degradation - Ralstonia wenshanensis
KEGG pathway rwe00364
Organism: Ralstonia wenshanensis (Prokaryotes > Bacteria > Betaproteobacteria > Ralstonia)
Genes are placed on KEGG's reference pathway by orthology. The organism may not use every step.
Only part of this genome's gene assignments is listed here.
Class: Metabolism > Xenobiotics biodegradation and metabolism

Reactions:
  2-Fluorobenzoate => 2-Fluorocyclohexadiene-cis,cis-1,2-diol-1-carboxylate. 2-Fluorobenzoate + NADH + H+ + Oxygen <=> 2-Fluorocyclohexadiene-cis,cis-1,2-diol-1-carboxylate + NAD+ (R08100, EC 1.14.12.10). Catalysed by benzoate/toluate 1,2-dioxygenase subunit alpha: KOL96_15095; benzoate/toluate 1,2-dioxygenase subunit beta: benB (KOL96_15100); benzoate/toluate 1,2-dioxygenase reductase component: KOL96_15105.
  2-Fluorobenzoate => 6-Fluorocyclohexadiene-cis,cis-1,2-diol-1-carboxylate. 2-Fluorobenzoate + NADH + H+ + Oxygen <=> 6-Fluorocyclohexadiene-cis,cis-1,2-diol-1-carboxylate + NAD+ (R08101, EC 1.14.12.10). Catalysed by benzoate/toluate 1,2-dioxygenase subunit alpha: KOL96_15095; benzoate/toluate 1,2-dioxygenase subunit beta: benB; benzoate/toluate 1,2-dioxygenase reductase component: KOL96_15105.
  3-Fluorocatechol => 2-Fluoro-cis,cis-muconate. 3-Fluorocatechol + Oxygen <=> 2-Fluoro-cis,cis-muconate (R08114, EC 1.13.11.1). Catalysed by catechol 1,2-dioxygenase: catA (KOL96_15090).
  5-Fluoromuconolactone => 2-Maleylacetate. 5-Fluoromuconolactone + H2O <=> 2-Maleylacetate + Hydrofluoric acid (R08120, EC 3.1.1.45). Catalysed by carboxymethylenebutenolidase: KOL96_02395, KOL96_18395.
  4-Fluorocatechol => 3-Fluoro-cis,cis-muconate. 4-Fluorocatechol + Oxygen <=> 3-Fluoro-cis,cis-muconate (R08115, EC 1.13.11.1). Catalysed by catechol 1,2-dioxygenase: catA.
  3-Fluoro-cis,cis-muconate <=> 4-Fluoromuconolactone (R08116, EC 5.5.1.1). Catalysed by muconate cycloisomerase: KOL96_15080.
  4-Fluoromuconolactone => 2-Maleylacetate. 4-Fluoromuconolactone + H2O <=> 2-Maleylacetate + Hydrofluoric acid (R08121, EC 3.1.1.45). Catalysed by carboxymethylenebutenolidase: KOL96_02395, KOL96_18395.
  3-Fluorobenzoate => 3-Fluorocyclohexadiene-cis,cis-1,2-diol-1-carboxylate. 3-Fluorobenzoate + NADH + Oxygen + H+ <=> 3-Fluorocyclohexadiene-cis,cis-1,2-diol-1-carboxylate + NAD+ (R08108, EC 1.14.12.10). Catalysed by benzoate/toluate 1,2-dioxygenase subunit alpha: KOL96_15095; benzoate/toluate 1,2-dioxygenase subunit beta: benB; benzoate/toluate 1,2-dioxygenase reductase component: KOL96_15105.
  3-Fluorocyclohexadiene-cis,cis-1,2-diol-1-carboxylate => 3-Fluorocatechol. 3-Fluorocyclohexadiene-cis,cis-1,2-diol-1-carboxylate + NAD+ <=> 3-Fluorocatechol + NADH + CO2 + H+ (R08111, EC 1.3.1.25). Catalysed by dihydroxycyclohexadiene carboxylate dehydrogenase: KOL96_15110.
  3-Fluorobenzoate => 5-Fluorocyclohexadiene-cis,cis-1,2-diol-1-carboxylate. 3-Fluorobenzoate + NADH + H+ + Oxygen <=> 5-Fluorocyclohexadiene-cis,cis-1,2-diol-1-carboxylate + NAD+ (R08109, EC 1.14.12.10). Catalysed by benzoate/toluate 1,2-dioxygenase subunit alpha: KOL96_15095; benzoate/toluate 1,2-dioxygenase subunit beta: benB; benzoate/toluate 1,2-dioxygenase reductase component: KOL96_15105.
  5-Fluorocyclohexadiene-cis,cis-1,2-diol-1-carboxylate => 4-Fluorocatechol. 5-Fluorocyclohexadiene-cis,cis-1,2-diol-1-carboxylate + NAD+ <=> 4-Fluorocatechol + NADH + CO2 + H+ (R08112, EC 1.3.1.25). Catalysed by dihydroxycyclohexadiene carboxylate dehydrogenase: KOL96_15110.
  4-Fluorobenzoate => 4-Fluorocyclohexadiene-cis,cis-1,2-diol-1-carboxylate. 4-Fluorobenzoate + NADH + H+ + Oxygen <=> 4-Fluorocyclohexadiene-cis,cis-1,2-diol-1-carboxylate + NAD+ (R08110, EC 1.14.12.10). Catalysed by benzoate/toluate 1,2-dioxygenase subunit alpha: KOL96_15095; benzoate/toluate 1,2-dioxygenase subunit beta: benB; benzoate/toluate 1,2-dioxygenase reductase component: KOL96_15105.
  4-Fluorocyclohexadiene-cis,cis-1,2-diol-1-carboxylate => 4-Fluorocatechol. 4-Fluorocyclohexadiene-cis,cis-1,2-diol-1-carboxylate + NAD+ <=> 4-Fluorocatechol + NADH + CO2 + H+ (R08113, EC 1.3.1.25). Catalysed by dihydroxycyclohexadiene carboxylate dehydrogenase: KOL96_15110.
